Clusters of the STRING functional association network
Organism: Eucalyptus grandis

Cilium Assembly, and Centriole: EUGRSUZ_K01817, EUGRSUZ_J01954, EUGRSUZ_I00763, EUGRSUZ_H02351, EUGRSUZ_H02353, EUGRSUZ_G03210, EUGRSUZ_F00407, A0A059BP81, A0A059BPH1, A0A059BQ37, EUGRSUZ_F02183, EUGRSUZ_F02660, EUGRSUZ_F03893, EUGRSUZ_E00067, EUGRSUZ_E03953, EUGRSUZ_C00168, EUGRSUZ_C00129, EUGRSUZ_C01271, EUGRSUZ_B00468
Cilium Assembly: EUGRSUZ_K01817, EUGRSUZ_J01954, EUGRSUZ_I00763, EUGRSUZ_H02351, EUGRSUZ_H02353, EUGRSUZ_F00407, A0A059BP81, A0A059BPH1, A0A059BQ37, EUGRSUZ_F02183, EUGRSUZ_F03893, EUGRSUZ_C00129, EUGRSUZ_C01271, EUGRSUZ_B00468
Microtubule plus-end binding, and Structural constituent of cytoskeleton: EUGRSUZ_K01817, EUGRSUZ_I00763, EUGRSUZ_H02353, EUGRSUZ_F00407, EUGRSUZ_F02183, EUGRSUZ_F03893, EUGRSUZ_C01271, EUGRSUZ_B00468
Cilium Assembly: EUGRSUZ_J01954, EUGRSUZ_H02351, A0A059BP81, A0A059BPH1, A0A059BQ37, EUGRSUZ_C00129
Dynein complex, and O-acetyltransferase activity: EUGRSUZ_L01545, EUGRSUZ_L01011, EUGRSUZ_L01008, EUGRSUZ_K02575, EUGRSUZ_I02110, EUGRSUZ_I02119, EUGRSUZ_H03575, EUGRSUZ_F01075, EUGRSUZ_F03035, EUGRSUZ_F03318, EUGRSUZ_F03359, EUGRSUZ_E00070, EUGRSUZ_D01711, EUGRSUZ_C01031, EUGRSUZ_C04183, EUGRSUZ_B00387, EUGRSUZ_B02947, EUGRSUZ_B02724, EUGRSUZ_B02951, EUGRSUZ_B02948, EUGRSUZ_B02950
Dynein light chain type 1, and Minus-end-directed microtubule motor activity: EUGRSUZ_L01545, EUGRSUZ_K02575, EUGRSUZ_I02110, EUGRSUZ_F01075, EUGRSUZ_F03035, EUGRSUZ_F03318, EUGRSUZ_F03359, EUGRSUZ_E00070, EUGRSUZ_D01711, EUGRSUZ_C01031, EUGRSUZ_C04183, EUGRSUZ_B00387, EUGRSUZ_B02947, EUGRSUZ_B02724, EUGRSUZ_B02950
Dynein light chain type 1: EUGRSUZ_F01075, EUGRSUZ_F03035, EUGRSUZ_F03318, EUGRSUZ_F03359, EUGRSUZ_D01711, EUGRSUZ_C01031, EUGRSUZ_B00387, EUGRSUZ_B02947, EUGRSUZ_B02724, EUGRSUZ_B02950
Dynein light chain type 1: EUGRSUZ_F01075, EUGRSUZ_F03035, EUGRSUZ_F03318, EUGRSUZ_F03359, EUGRSUZ_B00387
Unconventional myosin complex, and Enoyl-CoA hydratase/isomerase: EUGRSUZ_J00043, EUGRSUZ_J00044, EUGRSUZ_J02838, EUGRSUZ_H00183, A0A059BIU8, A0A059BJ72, A0A059BJS6, EUGRSUZ_F02319, A0A059CXB5, A0A059CY14, EUGRSUZ_A00215
Unconventional myosin complex, and Class XI myosin, cargo binding domain: EUGRSUZ_J02838, A0A059BJ72, A0A059BJS6, EUGRSUZ_F02319, A0A059CXB5, A0A059CY14
Methionyl/Leucyl tRNA synthetase, and Isoleucine-tRNA ligase: EUGRSUZ_L01784, A0A059A807, A0A059AA42, EUGRSUZ_H03916, EUGRSUZ_E03997
EF-hand, calcium binding motif: EUGRSUZ_L02014, EUGRSUZ_L00559, EUGRSUZ_K01308, EUGRSUZ_K02486, EUGRSUZ_K02484, EUGRSUZ_K03147, EUGRSUZ_J02318, EUGRSUZ_H00832, EUGRSUZ_H00711, EUGRSUZ_H01655, EUGRSUZ_H01924, EUGRSUZ_H03600, A0A059BLN6, EUGRSUZ_F01530, EUGRSUZ_F02840, EUGRSUZ_F03452, EUGRSUZ_F03451, EUGRSUZ_F03632, EUGRSUZ_F04374, EUGRSUZ_E01001, EUGRSUZ_D01990, EUGRSUZ_C00284, EUGRSUZ_B00125, EUGRSUZ_B00127, EUGRSUZ_B00124, EUGRSUZ_B00123, EUGRSUZ_B00128, EUGRSUZ_B00519, EUGRSUZ_B03741, EUGRSUZ_A00852, EUGRSUZ_A02286
EF-hand, calcium binding motif, and Protein MAINTENANCE OF MERISTEMS-like: EUGRSUZ_L02014, EUGRSUZ_K01308, EUGRSUZ_K03147, EUGRSUZ_J02318, EUGRSUZ_H00832, EUGRSUZ_H00711, EUGRSUZ_H01655, EUGRSUZ_H01924, EUGRSUZ_H03600, A0A059BLN6, EUGRSUZ_F02840, EUGRSUZ_F03452, EUGRSUZ_F03451, EUGRSUZ_F03632, EUGRSUZ_F04374, EUGRSUZ_E01001, EUGRSUZ_D01990, EUGRSUZ_B00125, EUGRSUZ_B00127, EUGRSUZ_B00124, EUGRSUZ_B00123, EUGRSUZ_B00128, EUGRSUZ_B00519, EUGRSUZ_A00852, EUGRSUZ_A02286
EF-hand, calcium binding motif, and Protein MAINTENANCE OF MERISTEMS-like: EUGRSUZ_L02014, EUGRSUZ_K01308, EUGRSUZ_K03147, EUGRSUZ_J02318, EUGRSUZ_H00832, EUGRSUZ_H00711, EUGRSUZ_H01655, EUGRSUZ_H01924, EUGRSUZ_H03600, EUGRSUZ_F03452, EUGRSUZ_F03451, EUGRSUZ_F03632, EUGRSUZ_F04374, EUGRSUZ_E01001, EUGRSUZ_D01990, EUGRSUZ_B00125, EUGRSUZ_B00124, EUGRSUZ_B00519, EUGRSUZ_A00852, EUGRSUZ_A02286
Mixed, incl. Protein MAINTENANCE OF MERISTEMS-like, and Smooth Muscle Contraction: EUGRSUZ_L02014, EUGRSUZ_K01308, EUGRSUZ_K03147, EUGRSUZ_H00832, EUGRSUZ_H00711, EUGRSUZ_H01655, EUGRSUZ_H03600, EUGRSUZ_F03452, EUGRSUZ_F03451, EUGRSUZ_F03632, EUGRSUZ_F04374, EUGRSUZ_E01001, EUGRSUZ_D01990, EUGRSUZ_B00519, EUGRSUZ_A00852
Mixed, incl. Protein MAINTENANCE OF MERISTEMS-like, and Smooth Muscle Contraction: EUGRSUZ_L02014, EUGRSUZ_K03147, EUGRSUZ_H00832, EUGRSUZ_H00711, EUGRSUZ_H01655, EUGRSUZ_H03600, EUGRSUZ_F03452, EUGRSUZ_F03451, EUGRSUZ_F04374, EUGRSUZ_E01001
Protein MAINTENANCE OF MERISTEMS-like, and Smooth Muscle Contraction: EUGRSUZ_L02014, EUGRSUZ_K03147, EUGRSUZ_H03600, EUGRSUZ_F03452, EUGRSUZ_F03451
Response to calcium ion, and EF-hand, calcium binding motif: EUGRSUZ_K01308, EUGRSUZ_F03632, EUGRSUZ_D01990, EUGRSUZ_B00519, EUGRSUZ_A00852
Calcium-dependent protein kinase activity, and EF-hand, calcium binding motif: EUGRSUZ_L00559, EUGRSUZ_K02486, EUGRSUZ_K02484, EUGRSUZ_F01530, EUGRSUZ_C00284, EUGRSUZ_B03741
Na+/H+ exchanger, and EF-hand, calcium binding motif: EUGRSUZ_H01210, EUGRSUZ_H01660, EUGRSUZ_H03765, EUGRSUZ_F00635, EUGRSUZ_E00990, EUGRSUZ_D02220, EUGRSUZ_C04263, EUGRSUZ_B01263, EUGRSUZ_B01758, EUGRSUZ_A02973
Sodium, and EF-hand, calcium binding motif: EUGRSUZ_H01660, EUGRSUZ_H03765, EUGRSUZ_C04263, EUGRSUZ_B01263, EUGRSUZ_B01758
Na+/H+ exchanger, and EF-hand, calcium binding motif: EUGRSUZ_H01210, EUGRSUZ_F00635, EUGRSUZ_E00990, EUGRSUZ_D02220, EUGRSUZ_A02973
Mixed, incl. Calcium-binding protein KIC/PBP1/KRP1, and POLB-Dependent Long Patch Base Excision Repair: EUGRSUZ_K00884, EUGRSUZ_K02857, EUGRSUZ_K03285, EUGRSUZ_J00484, EUGRSUZ_J03137, EUGRSUZ_I01829, EUGRSUZ_I02479, EUGRSUZ_H00027, EUGRSUZ_H01106, EUGRSUZ_H03640, EUGRSUZ_H04114, EUGRSUZ_G03187, EUGRSUZ_G02777, EUGRSUZ_F01062, EUGRSUZ_F02852, EUGRSUZ_F03381, EUGRSUZ_E03672, EUGRSUZ_D00773, EUGRSUZ_D02392, EUGRSUZ_C00900, EUGRSUZ_B03019, EUGRSUZ_A00416, EUGRSUZ_A01019, EUGRSUZ_A01957
Mixed, incl. Calcium-binding protein KIC/PBP1/KRP1, and POLB-Dependent Long Patch Base Excision Repair: EUGRSUZ_K00884, EUGRSUZ_K03285, EUGRSUZ_J00484, EUGRSUZ_J03137, EUGRSUZ_I01829, EUGRSUZ_H00027, EUGRSUZ_H01106, EUGRSUZ_H04114, EUGRSUZ_F02852, EUGRSUZ_F03381, EUGRSUZ_E03672, EUGRSUZ_D00773, EUGRSUZ_D02392, EUGRSUZ_B03019, EUGRSUZ_A00416, EUGRSUZ_A01019, EUGRSUZ_A01957
Mixed, incl. POLB-Dependent Long Patch Base Excision Repair, and XPC-binding domain: EUGRSUZ_K03285, EUGRSUZ_J00484, EUGRSUZ_J03137, EUGRSUZ_I01829, EUGRSUZ_H00027, EUGRSUZ_H01106, EUGRSUZ_F02852, EUGRSUZ_F03381, EUGRSUZ_D00773, EUGRSUZ_D02392, EUGRSUZ_B03019, EUGRSUZ_A00416
XPC-binding domain, and Nucleotide-excision repair complex: EUGRSUZ_J03137, EUGRSUZ_I01829, EUGRSUZ_H00027, EUGRSUZ_F02852, EUGRSUZ_B03019
Calcium-binding protein KIC/PBP1/KRP1, and SBP domain: EUGRSUZ_K00884, EUGRSUZ_H04114, EUGRSUZ_E03672, EUGRSUZ_A01019, EUGRSUZ_A01957
SAC3/GANP/THP3, conserved domain, and Post-transcriptional tethering of RNA polymerase II gene DNA at nuclear periphery: EUGRSUZ_K02857, EUGRSUZ_H03640, EUGRSUZ_G03187, EUGRSUZ_G02777, EUGRSUZ_C00900
Tryptophan-tRNA ligase, and seryl-tRNA aminoacylation: EUGRSUZ_H04482, EUGRSUZ_F00372, EUGRSUZ_C02982, EUGRSUZ_B01628, EUGRSUZ_B01376
Actin-binding, and Actin, conserved site: EUGRSUZ_L02437, EUGRSUZ_L01612, EUGRSUZ_K00712, EUGRSUZ_K00262, EUGRSUZ_K02263, EUGRSUZ_K02819, EUGRSUZ_K03264, EUGRSUZ_J00015, A0A059AHH2, A0A059AII5, EUGRSUZ_J02930, EUGRSUZ_I00712, EUGRSUZ_I01265, EUGRSUZ_I01401, EUGRSUZ_I02702, A0A059AW51, EUGRSUZ_H03058, EUGRSUZ_H04534, EUGRSUZ_G02701, EUGRSUZ_G02932, EUGRSUZ_F00638, EUGRSUZ_F02216, EUGRSUZ_F02670, EUGRSUZ_E00162, EUGRSUZ_E01188, EUGRSUZ_D02275, EUGRSUZ_C00615, A0A059CMC8, A0A059CMK3, EUGRSUZ_C02115, EUGRSUZ_C03709, EUGRSUZ_A01245
Actin-binding, and Actin, conserved site: EUGRSUZ_K00712, EUGRSUZ_K00262, EUGRSUZ_K02263, EUGRSUZ_K03264, EUGRSUZ_J00015, EUGRSUZ_J02930, EUGRSUZ_I01265, EUGRSUZ_I01401, EUGRSUZ_I02702, EUGRSUZ_H03058, EUGRSUZ_H04534, EUGRSUZ_G02701, EUGRSUZ_G02932, EUGRSUZ_F00638, EUGRSUZ_F02216, EUGRSUZ_F02670, EUGRSUZ_E00162, EUGRSUZ_E01188, EUGRSUZ_D02275, EUGRSUZ_C00615, A0A059CMC8, A0A059CMK3, EUGRSUZ_C02115, EUGRSUZ_C03709, EUGRSUZ_A01245
Actin filament depolymerization, and Sequestering of actin monomers: EUGRSUZ_K02263, EUGRSUZ_K03264, EUGRSUZ_J00015, EUGRSUZ_J02930, EUGRSUZ_I01265, EUGRSUZ_I01401, EUGRSUZ_I02702, EUGRSUZ_H03058, EUGRSUZ_H04534, EUGRSUZ_G02932, EUGRSUZ_F02216, EUGRSUZ_F02670, EUGRSUZ_E00162, EUGRSUZ_E01188, EUGRSUZ_D02275, EUGRSUZ_C00615, A0A059CMC8, A0A059CMK3, EUGRSUZ_C03709, EUGRSUZ_A01245
Mixed, incl. F-actin capping protein complex, and Actin filament depolymerization: EUGRSUZ_K02263, EUGRSUZ_K03264, EUGRSUZ_J00015, EUGRSUZ_I01265, EUGRSUZ_I02702, EUGRSUZ_H04534, EUGRSUZ_G02932, EUGRSUZ_F02216, EUGRSUZ_F02670, EUGRSUZ_E01188, EUGRSUZ_D02275, A0A059CMC8, A0A059CMK3, EUGRSUZ_A01245
Mixed, incl. Actin capping, and Positive regulation of protein depolymerization: EUGRSUZ_K02263, EUGRSUZ_I01265, EUGRSUZ_H04534, EUGRSUZ_G02932, EUGRSUZ_F02670, EUGRSUZ_E01188, EUGRSUZ_A01245
RHO GTPases Activate WASPs and WAVEs: A0A058ZQV3, EUGRSUZ_L01822, EUGRSUZ_K01189, EUGRSUZ_J00156, EUGRSUZ_J01081, EUGRSUZ_J01567, EUGRSUZ_J01375, EUGRSUZ_J01837, EUGRSUZ_I00598, EUGRSUZ_I00599, EUGRSUZ_I02126, EUGRSUZ_H00107, EUGRSUZ_H00135, EUGRSUZ_H02449, EUGRSUZ_H02768, EUGRSUZ_H02869, EUGRSUZ_H02816, EUGRSUZ_H03353, EUGRSUZ_G02016, EUGRSUZ_F01992, EUGRSUZ_E00550, EUGRSUZ_E01576, EUGRSUZ_E02797, EUGRSUZ_E04332, EUGRSUZ_E04335, EUGRSUZ_D00052, EUGRSUZ_D02200, EUGRSUZ_D02333, EUGRSUZ_C02885, EUGRSUZ_C04376, EUGRSUZ_C04409, A0A059D033, EUGRSUZ_B02169
Arp2/3 complex-mediated actin nucleation: A0A058ZQV3, EUGRSUZ_L01822, EUGRSUZ_K01189, EUGRSUZ_J00156, EUGRSUZ_J01081, EUGRSUZ_J01567, EUGRSUZ_J01375, EUGRSUZ_I02126, EUGRSUZ_H00135, EUGRSUZ_H02449, EUGRSUZ_H02768, EUGRSUZ_H02816, EUGRSUZ_H03353, EUGRSUZ_E00550, EUGRSUZ_E01576, EUGRSUZ_E02797, EUGRSUZ_E04332, EUGRSUZ_E04335, EUGRSUZ_C04376, EUGRSUZ_C04409
Arp2/3 complex-mediated actin nucleation: A0A058ZQV3, EUGRSUZ_L01822, EUGRSUZ_K01189, EUGRSUZ_J00156, EUGRSUZ_J01081, EUGRSUZ_I02126, EUGRSUZ_H00135, EUGRSUZ_H02449, EUGRSUZ_H02768, EUGRSUZ_H02816, EUGRSUZ_H03353, EUGRSUZ_E00550, EUGRSUZ_E01576, EUGRSUZ_E04332, EUGRSUZ_C04376
Arp2/3 complex-mediated actin nucleation: EUGRSUZ_K01189, EUGRSUZ_H00135, EUGRSUZ_H02449, EUGRSUZ_H02768, EUGRSUZ_H02816, EUGRSUZ_H03353, EUGRSUZ_E00550, EUGRSUZ_E01576, EUGRSUZ_E04332, EUGRSUZ_C04376
Arp2/3 complex subunit 2/4, and Actin: EUGRSUZ_K01189, EUGRSUZ_H02768, EUGRSUZ_H03353, EUGRSUZ_E04332, EUGRSUZ_C04376
SCAR complex: EUGRSUZ_I00598, EUGRSUZ_I00599, EUGRSUZ_D00052, EUGRSUZ_D02333, EUGRSUZ_B02169
